Cell cycle organisation > DNA replication > preinitiation > MCM replicative DNA helicase complex > component MCM6
Utricularia gibba, MapMan bin assignment (PLAZA 5.0)

Identifier: 13.2.1.2.5
Parent bin: Cell cycle organisation > DNA replication > preinitiation > MCM replicative DNA helicase complex

Genes assigned to this bin (1):
- unitig_37.g13054
